MapMan bin: Protein translocation > chloroplast > inner envelope Sec2 post-import insertion system > component SecA2
Species: Asparagus officinalis
Database: MapMan bin assignment (PLAZA 5.0)
Identifier: 23.1.4.1
Parent bin: Protein translocation > chloroplast > inner envelope Sec2 post-import insertion system

Genes assigned to this bin (1):
- evm.TU.AsparagusV1_07.3638.V1.1
